XMP biosynthesis via salvage pathway in Ameyamaea chiangmaiensis

Class: Purine metabolism. Proteins placed by automatic annotation (unreviewed entries).

Sub-pathway: XMP from xanthine
Step 1 of 1: xanthine phosphoribosyltransferase (EC 2.4.2.22); hypoxanthine phosphoribosyltransferase (EC 2.4.2.8). Genes: gpt (HUK82_09610, A0A850PA50)
  XMP + diphosphate = xanthine + 5-phospho-alpha-D-ribose 1-diphosphate [RHEA:10800]
  GMP + diphosphate = guanine + 5-phospho-alpha-D-ribose 1-diphosphate [RHEA:25424]
  IMP + diphosphate = hypoxanthine + 5-phospho-alpha-D-ribose 1-diphosphate [RHEA:17973]
